Pathway: beta-Lactam resistance - Eleftheria terrae
KEGG pathway etb01501
Organism: Eleftheria terrae (Prokaryotes > Bacteria > Betaproteobacteria > Eleftheria)
Projected from a reference pathway through KEGG orthologs, so not all of it need apply to this organism.
Class: Human Diseases > Drug resistance: antimicrobial

The beta-lactam antibiotics are the most widely used group of antibiotics, which exert their effect by interfering with the structural crosslinking of peptidoglycans in bacterial cell walls. Over the past decades, a rapid increase in the number of beta-lactam-resistant clinical isolates is observed. Bacterial resistance to beta-lactam antibiotics can be achieved by any of the following strategies: producing inactivating enzymes called beta-lactamases, altering the beta-lactam targets of penicillin-binding proteins (PBPs), reducing transport of beta-lactams into the periplasmic space via changes in porins, and using the mechanisms for exclusion of beta-lactams by way of efflux pumps. Resistance may result from intrinsic properties of organisms, through gene mutations, and through plasmid- and transposon-specified genes.

Interactions and regulation (reference wiring, genes placed by orthology):
* bla inhibits beta-Lactam antibiotics.
* beta-Lactam antibiotics inhibits N7L95_17245 [mrcA]/N7L95_18135 [mrcA]/N7L95_19270 [mrcA], mrdA, N7L95_20270 [ftsI], the complex of N7L95_04805 [acrB] group (N7L95_04805 [acrB], N7L95_09200 [acrB], N7L95_16930 [acrB], N7L95_22775 [acrB]) + N7L95_04810 [acrA] group (N7L95_04810 [acrA], N7L95_09205 [acrA], N7L95_16925 [acrA], N7L95_22780 [acrA]) + N7L95_22760 [tolC] group (N7L95_22760 [tolC], N7L95_23400 [tolC], N7L95_09285 [oprM], N7L95_16935 [oprM], N7L95_25045 [oprM], N7L95_26085 [oprM]) and N7L95_26280 [abcA].
* beta-Lactam antibiotics indirectly activates N7L95_15180 [ampG].
* N7L95_15180 [ampG] indirectly activates nagZ.

Genes:
* N7L95_15180: MFS transporter [K08218]
* nagZ (N7L95_09445): beta-N-acetylhexosaminidase [K01207; EC 3.2.1.52]
* nagZ (N7L95_17400): beta-N-acetylhexosaminidase [K01207; EC 3.2.1.52]
* bla (N7L95_24695): class A beta-lactamase [K17836; EC 3.5.2.6]
* N7L95_04810: efflux RND transporter periplasmic adaptor subunit [K03585]
* N7L95_09205: efflux RND transporter periplasmic adaptor subunit [K03585]
* N7L95_16925: efflux RND transporter periplasmic adaptor subunit [K03585]
* N7L95_22780: efflux RND transporter periplasmic adaptor subunit [K03585]
* N7L95_04805: efflux RND transporter permease subunit [K18138]
* N7L95_09200: efflux RND transporter permease subunit [K18138]
* N7L95_16930: multidrug efflux RND transporter permease subunit [K18138]
* N7L95_22775: efflux RND transporter permease subunit [K18138]
* N7L95_09285: efflux transporter outer membrane subunit [K18139]
* N7L95_16935: efflux transporter outer membrane subunit [K18139]
* N7L95_25045: efflux transporter outer membrane subunit [K18139]
* N7L95_26085: TolC family protein [K18139]
* N7L95_22760: TolC family outer membrane protein [K12340]
* N7L95_23400: TolC family protein [K12340]
* N7L95_26280: ABC transporter ATP-binding protein/permease [K18104; EC 7.6.2.2]
* N7L95_17245: PBP1A family penicillin-binding protein [K05366; EC 2.4.99.28, 3.4.16.4]
* N7L95_18135: transglycosylase domain-containing protein [K05366; EC 2.4.99.28, 3.4.16.4]
* N7L95_19270: penicillin-binding protein 1A [K05366; EC 2.4.99.28, 3.4.16.4]
* mrdA (N7L95_14925): penicillin-binding protein 2 [K05515; EC 3.4.16.4]
* N7L95_20270: penicillin-binding protein 2 [K03587; EC 3.4.16.4]
